MapMan bin: DNA damage response > homologous recombination repair (HR) > Smc5-Smc6 complex > NSE1-NSE3-NSE4 subcomplex > component NSE3
Species: Anthoceros agrestis
Database: MapMan bin assignment (PLAZA 5.0)
Identifier: 14.3.6.2.3
Parent bin: DNA damage response > homologous recombination repair (HR) > Smc5-Smc6 complex > NSE1-NSE3-NSE4 subcomplex

Genes assigned to this bin (1):
- AagrBONN_evm.TU.Sc2ySwM_344.2907
